Glycerophospholipid metabolism in Lawsonibacter faecis

Class: Membrane lipid metabolism. Proteins placed by automatic annotation (unreviewed entries).

Member: glycerol-3-phosphate dehydrogenase [NAD(P)(+)] (EC 1.1.1.94); glycerol-3-phosphate dehydrogenase (NAD(+)) (EC 1.1.1.8). Genes: gpsA (H8S62_14765, A0A8J6MH80)
  sn-glycerol 3-phosphate + NAD(+) = dihydroxyacetone phosphate + NADH + H(+) [RHEA:11092]
  sn-glycerol 3-phosphate + NADP(+) = dihydroxyacetone phosphate + NADPH + H(+) [RHEA:11096]
